Organism: Ostreococcus lucimarinus
Source: MapMan bin assignment (Mercator4 X4, Ensembl Plants 39)

Genes assigned to this bin (1):
- OSTLU_46801 (predicted protein)

MapMan bin: Protein modification > peptide maturation > endomembrane system > gamma secretase complex > PS catalytic component
Identifier: 18.14.1.5.1
Parent bin: Protein modification > peptide maturation > endomembrane system > gamma secretase complex
